Organism: Oryza sativa Japonica Group
Source: PlantRegMap (part 3 of 9)

Genes with the motif in their promoter, continued:
LOC_Os03g04940 LOC_Os03g04950 LOC_Os03g04990 LOC_Os03g05010 LOC_Os03g05020 LOC_Os03g05040 LOC_Os03g05080 LOC_Os03g05090 LOC_Os03g05100 LOC_Os03g05130 LOC_Os03g05160 LOC_Os03g05300 LOC_Os03g05320 LOC_Os03g05350 LOC_Os03g05420 LOC_Os03g05430 LOC_Os03g05450 LOC_Os03g05460 LOC_Os03g05490 LOC_Os03g05570 LOC_Os03g05580 LOC_Os03g05630 LOC_Os03g05710 LOC_Os03g05770 LOC_Os03g05780
LOC_Os03g05790 LOC_Os03g05800 LOC_Os03g05806 LOC_Os03g05820 LOC_Os03g05850 LOC_Os03g05890 LOC_Os03g05980 LOC_Os03g06070 LOC_Os03g06100 LOC_Os03g06110 LOC_Os03g06160 LOC_Os03g06200 LOC_Os03g06210 LOC_Os03g06240 LOC_Os03g06270 LOC_Os03g06340 LOC_Os03g06700 LOC_Os03g06710 LOC_Os03g06720 LOC_Os03g06760 LOC_Os03g06780 LOC_Os03g06810 LOC_Os03g06820 LOC_Os03g06870 LOC_Os03g06900
LOC_Os03g06910 LOC_Os03g06920 LOC_Os03g06950 LOC_Os03g06960 LOC_Os03g06980 LOC_Os03g06990 LOC_Os03g07000 LOC_Os03g07050 LOC_Os03g07060 LOC_Os03g07070 LOC_Os03g07100 LOC_Os03g07234 LOC_Os03g07260 LOC_Os03g07270 LOC_Os03g07330 LOC_Os03g07340 LOC_Os03g07350 LOC_Os03g07370 LOC_Os03g07480 LOC_Os03g07540 LOC_Os03g07600 LOC_Os03g07690 LOC_Os03g07700 LOC_Os03g07720 LOC_Os03g07739
LOC_Os03g07750 LOC_Os03g07790 LOC_Os03g07800 LOC_Os03g07810 LOC_Os03g07840 LOC_Os03g07850 LOC_Os03g07930 LOC_Os03g07970 LOC_Os03g07994 LOC_Os03g08000 LOC_Os03g08030 LOC_Os03g08040 LOC_Os03g08120 LOC_Os03g08130 LOC_Os03g08140 LOC_Os03g08170 LOC_Os03g08180 LOC_Os03g08190 LOC_Os03g08250 LOC_Os03g08260 LOC_Os03g08380 LOC_Os03g08390 LOC_Os03g08410 LOC_Os03g08420 LOC_Os03g08450
LOC_Os03g08460 LOC_Os03g08500 LOC_Os03g08570 LOC_Os03g08620 LOC_Os03g08630 LOC_Os03g08670 LOC_Os03g08700 LOC_Os03g08730 LOC_Os03g08800 LOC_Os03g08810 LOC_Os03g08820 LOC_Os03g08850 LOC_Os03g08940 LOC_Os03g09030 LOC_Os03g09100 LOC_Os03g09150 LOC_Os03g09160 LOC_Os03g09200 LOC_Os03g09300 LOC_Os03g09310 LOC_Os03g09830 LOC_Os03g09920 LOC_Os03g09930 LOC_Os03g09950 LOC_Os03g10010
LOC_Os03g10060 LOC_Os03g10120 LOC_Os03g10140 LOC_Os03g10170 LOC_Os03g10180 LOC_Os03g10190 LOC_Os03g10220 LOC_Os03g10224 LOC_Os03g10260 LOC_Os03g10290 LOC_Os03g10340 LOC_Os03g10360 LOC_Os03g10410 LOC_Os03g10420 LOC_Os03g10460 LOC_Os03g10590 LOC_Os03g10670 LOC_Os03g10700 LOC_Os03g10710 LOC_Os03g10770 LOC_Os03g10780 LOC_Os03g10790 LOC_Os03g10820 LOC_Os03g10900 LOC_Os03g10960
LOC_Os03g10970 LOC_Os03g11030 LOC_Os03g11040 LOC_Os03g11080 LOC_Os03g11130 LOC_Os03g11140 LOC_Os03g11150 LOC_Os03g11160 LOC_Os03g11170 LOC_Os03g11220 LOC_Os03g11240 LOC_Os03g11250 LOC_Os03g11270 LOC_Os03g11280 LOC_Os03g11290 LOC_Os03g11350 LOC_Os03g11360 LOC_Os03g11380 LOC_Os03g11390 LOC_Os03g11400 LOC_Os03g11440 LOC_Os03g11480 LOC_Os03g11510 LOC_Os03g11520 LOC_Os03g11540
LOC_Os03g11560 LOC_Os03g11600 LOC_Os03g11630 LOC_Os03g11660 LOC_Os03g11670 LOC_Os03g11690 LOC_Os03g11770 LOC_Os03g11790 LOC_Os03g11800 LOC_Os03g11819 LOC_Os03g11850 LOC_Os03g11860 LOC_Os03g11980 LOC_Os03g11990 LOC_Os03g12010 LOC_Os03g12040 LOC_Os03g12064 LOC_Os03g12230 LOC_Os03g12280 LOC_Os03g12320 LOC_Os03g12330 LOC_Os03g12380 LOC_Os03g12400 LOC_Os03g12470 LOC_Os03g12520
LOC_Os03g12640 LOC_Os03g12650 LOC_Os03g12690 LOC_Os03g12760 LOC_Os03g12790 LOC_Os03g12840 LOC_Os03g12870 LOC_Os03g12900 LOC_Os03g12920 LOC_Os03g13060 LOC_Os03g13080 LOC_Os03g13100 LOC_Os03g13170 LOC_Os03g13190 LOC_Os03g13230 LOC_Os03g13310 LOC_Os03g13320 LOC_Os03g13325 LOC_Os03g13360 LOC_Os03g13370 LOC_Os03g13480 LOC_Os03g13490 LOC_Os03g13500 LOC_Os03g13530 LOC_Os03g13640
LOC_Os03g13660 LOC_Os03g13700 LOC_Os03g13720 LOC_Os03g13750 LOC_Os03g13760 LOC_Os03g13770 LOC_Os03g13910 LOC_Os03g13930 LOC_Os03g13940 LOC_Os03g13960 LOC_Os03g13984 LOC_Os03g14020 LOC_Os03g14070 LOC_Os03g14100 LOC_Os03g14220 LOC_Os03g14254 LOC_Os03g14258 LOC_Os03g14270 LOC_Os03g14280 LOC_Os03g14290 LOC_Os03g14310 LOC_Os03g14334 LOC_Os03g14349 LOC_Os03g14480 LOC_Os03g14530
LOC_Os03g14710 LOC_Os03g14730 LOC_Os03g14750 LOC_Os03g14820 LOC_Os03g14840 LOC_Os03g14860 LOC_Os03g14915 LOC_Os03g14920 LOC_Os03g15010 LOC_Os03g15070 LOC_Os03g15110 LOC_Os03g15120 LOC_Os03g15180 LOC_Os03g15240 LOC_Os03g15250 LOC_Os03g15290 LOC_Os03g15310 LOC_Os03g15330 LOC_Os03g15350 LOC_Os03g15370 LOC_Os03g15470 LOC_Os03g15560 LOC_Os03g15590 LOC_Os03g15600 LOC_Os03g15610
LOC_Os03g15680 LOC_Os03g15810 LOC_Os03g15850 LOC_Os03g15900 LOC_Os03g15980 LOC_Os03g16000 LOC_Os03g16090 LOC_Os03g16250 LOC_Os03g16310 LOC_Os03g16320 LOC_Os03g16440 LOC_Os03g16460 LOC_Os03g16600 LOC_Os03g16630 LOC_Os03g16650 LOC_Os03g16660 LOC_Os03g16730 LOC_Os03g16780 LOC_Os03g16824 LOC_Os03g16870 LOC_Os03g16874 LOC_Os03g16900 LOC_Os03g16970 LOC_Os03g17050 LOC_Os03g17070
LOC_Os03g17084 LOC_Os03g17220 LOC_Os03g17230 LOC_Os03g17270 LOC_Os03g17280 LOC_Os03g17340 LOC_Os03g17380 LOC_Os03g17440 LOC_Os03g17450 LOC_Os03g17470 LOC_Os03g17570 LOC_Os03g17610 LOC_Os03g17660 LOC_Os03g17670 LOC_Os03g17780 LOC_Os03g17820 LOC_Os03g17830 LOC_Os03g17850 LOC_Os03g17920 LOC_Os03g17980 LOC_Os03g18000 LOC_Os03g18020 LOC_Os03g18090 LOC_Os03g18100 LOC_Os03g18160
LOC_Os03g18190 LOC_Os03g18210 LOC_Os03g18220 LOC_Os03g18250 LOC_Os03g18264 LOC_Os03g18340 LOC_Os03g18360 LOC_Os03g18370 LOC_Os03g18410 LOC_Os03g18420 LOC_Os03g18470 LOC_Os03g18480 LOC_Os03g18500 LOC_Os03g18510 LOC_Os03g18570 LOC_Os03g18580 LOC_Os03g18630 LOC_Os03g18700 LOC_Os03g18729 LOC_Os03g18800 LOC_Os03g18810 LOC_Os03g18820 LOC_Os03g18830 LOC_Os03g18840 LOC_Os03g18860
LOC_Os03g18880 LOC_Os03g18980 LOC_Os03g19000 LOC_Os03g19020 LOC_Os03g19030 LOC_Os03g19040 LOC_Os03g19059 LOC_Os03g19120 LOC_Os03g19140 LOC_Os03g19170 LOC_Os03g19275 LOC_Os03g19300 LOC_Os03g19350 LOC_Os03g19375 LOC_Os03g19390 LOC_Os03g19400 LOC_Os03g19436 LOC_Os03g19452 LOC_Os03g19470 LOC_Os03g19480 LOC_Os03g19490 LOC_Os03g19500 LOC_Os03g19540 LOC_Os03g19560 LOC_Os03g19570
LOC_Os03g19620 LOC_Os03g19630 LOC_Os03g19650 LOC_Os03g19690 LOC_Os03g19740 LOC_Os03g19760 LOC_Os03g19770 LOC_Os03g19800 LOC_Os03g19830 LOC_Os03g19860 LOC_Os03g19880 LOC_Os03g19900 LOC_Os03g19960 LOC_Os03g19980 LOC_Os03g20070 LOC_Os03g20140 LOC_Os03g20170 LOC_Os03g20180 LOC_Os03g20190 LOC_Os03g20200 LOC_Os03g20220 LOC_Os03g20270 LOC_Os03g20560 LOC_Os03g20690 LOC_Os03g20700
LOC_Os03g20710 LOC_Os03g20740 LOC_Os03g20750 LOC_Os03g20800 LOC_Os03g20820 LOC_Os03g20840 LOC_Os03g20930 LOC_Os03g20980 LOC_Os03g21000 LOC_Os03g21020 LOC_Os03g21050 LOC_Os03g21070 LOC_Os03g21110 LOC_Os03g21170 LOC_Os03g21220 LOC_Os03g21310 LOC_Os03g21340 LOC_Os03g21419 LOC_Os03g21490 LOC_Os03g21520 LOC_Os03g21530 LOC_Os03g21540 LOC_Os03g21660 LOC_Os03g21710 LOC_Os03g21720
LOC_Os03g21730 LOC_Os03g21759 LOC_Os03g21800 LOC_Os03g21830 LOC_Os03g21850 LOC_Os03g21870 LOC_Os03g21900 LOC_Os03g21914 LOC_Os03g21930 LOC_Os03g21940 LOC_Os03g21950 LOC_Os03g21964 LOC_Os03g21990 LOC_Os03g22060 LOC_Os03g22070 LOC_Os03g22110 LOC_Os03g22120 LOC_Os03g22180 LOC_Os03g22190 LOC_Os03g22220 LOC_Os03g22230 LOC_Os03g22250 LOC_Os03g22330 LOC_Os03g22360 LOC_Os03g22370
LOC_Os03g22390 LOC_Os03g22410 LOC_Os03g22450 LOC_Os03g22460 LOC_Os03g22530 LOC_Os03g22550 LOC_Os03g22570 LOC_Os03g22610 LOC_Os03g22700 LOC_Os03g22730 LOC_Os03g22740 LOC_Os03g22750 LOC_Os03g22760 LOC_Os03g22770 LOC_Os03g22780 LOC_Os03g22790 LOC_Os03g22880 LOC_Os03g22900 LOC_Os03g22950 LOC_Os03g22960 LOC_Os03g22970 LOC_Os03g23000 LOC_Os03g23030 LOC_Os03g23120 LOC_Os03g23890
LOC_Os03g23935 LOC_Os03g23980 LOC_Os03g24020 LOC_Os03g24030 LOC_Os03g24130 LOC_Os03g24170 LOC_Os03g24180 LOC_Os03g24210 LOC_Os03g24230 LOC_Os03g24250 LOC_Os03g24260 LOC_Os03g24290 LOC_Os03g24300 LOC_Os03g24310 LOC_Os03g24320 LOC_Os03g24380 LOC_Os03g24440 LOC_Os03g24460 LOC_Os03g24470 LOC_Os03g24540 LOC_Os03g24560 LOC_Os03g24610 LOC_Os03g24680 LOC_Os03g24690 LOC_Os03g24750
LOC_Os03g24760 LOC_Os03g24770 LOC_Os03g24844 LOC_Os03g24860 LOC_Os03g24880 LOC_Os03g24890 LOC_Os03g24960 LOC_Os03g25010 LOC_Os03g25090 LOC_Os03g25110 LOC_Os03g25130 LOC_Os03g25140 LOC_Os03g25190 LOC_Os03g25250 LOC_Os03g25260 LOC_Os03g25304 LOC_Os03g25314 LOC_Os03g25370 LOC_Os03g25380 LOC_Os03g25410 LOC_Os03g25450 LOC_Os03g25470 LOC_Os03g25480 LOC_Os03g25540 LOC_Os03g25580
LOC_Os03g25640 LOC_Os03g25670 LOC_Os03g25690 LOC_Os03g25720 LOC_Os03g25820 LOC_Os03g25850 LOC_Os03g25920 LOC_Os03g25945 LOC_Os03g25970 LOC_Os03g26030 LOC_Os03g26070 LOC_Os03g26080 LOC_Os03g26090 LOC_Os03g26100 LOC_Os03g26120 LOC_Os03g26229 LOC_Os03g26250 LOC_Os03g26310 LOC_Os03g26329 LOC_Os03g26380 LOC_Os03g26400 LOC_Os03g26420 LOC_Os03g26430 LOC_Os03g26440 LOC_Os03g26460
LOC_Os03g26470 LOC_Os03g26480 LOC_Os03g26500 LOC_Os03g26540 LOC_Os03g26620 LOC_Os03g26690 LOC_Os03g26760 LOC_Os03g26784 LOC_Os03g26800 LOC_Os03g26810 LOC_Os03g26910 LOC_Os03g26940 LOC_Os03g26960 LOC_Os03g27030 LOC_Os03g27040 LOC_Os03g27110 LOC_Os03g27160 LOC_Os03g27200 LOC_Os03g27230 LOC_Os03g27260 LOC_Os03g27270 LOC_Os03g27350 LOC_Os03g27360 LOC_Os03g27380 LOC_Os03g27420
LOC_Os03g27460 LOC_Os03g27550 LOC_Os03g27560 LOC_Os03g27630 LOC_Os03g27710 LOC_Os03g27760 LOC_Os03g27770 LOC_Os03g27850 LOC_Os03g27890 LOC_Os03g27920 LOC_Os03g27950 LOC_Os03g27980 LOC_Os03g28000 LOC_Os03g28060 LOC_Os03g28070 LOC_Os03g28110 LOC_Os03g28120 LOC_Os03g28180 LOC_Os03g28190 LOC_Os03g28250 LOC_Os03g28260 LOC_Os03g28310 LOC_Os03g28370 LOC_Os03g28389 LOC_Os03g28400
LOC_Os03g28420 LOC_Os03g28910 LOC_Os03g28920 LOC_Os03g28969 LOC_Os03g29065 LOC_Os03g29140 LOC_Os03g29184 LOC_Os03g29240 LOC_Os03g29244 LOC_Os03g29260 LOC_Os03g29350 LOC_Os03g29360 LOC_Os03g29460 LOC_Os03g29470 LOC_Os03g29550 LOC_Os03g29584 LOC_Os03g29600 LOC_Os03g29630 LOC_Os03g29730 LOC_Os03g29740 LOC_Os03g29750 LOC_Os03g29830 LOC_Os03g29864 LOC_Os03g29960 LOC_Os03g29990
LOC_Os03g30000 LOC_Os03g30040 LOC_Os03g30080 LOC_Os03g30092 LOC_Os03g30160 LOC_Os03g30190 LOC_Os03g30200 LOC_Os03g30220 LOC_Os03g30230 LOC_Os03g30280 LOC_Os03g30290 LOC_Os03g30400 LOC_Os03g30430 LOC_Os03g30440 LOC_Os03g30510 LOC_Os03g30519 LOC_Os03g30590 LOC_Os03g30620 LOC_Os03g30640 LOC_Os03g30650 LOC_Os03g30660 LOC_Os03g30670 LOC_Os03g30680 LOC_Os03g30744 LOC_Os03g30800
LOC_Os03g30870 LOC_Os03g30880 LOC_Os03g30920 LOC_Os03g30980 LOC_Os03g31010 LOC_Os03g31044 LOC_Os03g31090 LOC_Os03g31110 LOC_Os03g31134 LOC_Os03g31190 LOC_Os03g31200 LOC_Os03g31230 LOC_Os03g31240 LOC_Os03g31320 LOC_Os03g31340 LOC_Os03g31370 LOC_Os03g31390 LOC_Os03g31500 LOC_Os03g31570 LOC_Os03g31620 LOC_Os03g31634 LOC_Os03g31640 LOC_Os03g31690 LOC_Os03g31700 LOC_Os03g31706
LOC_Os03g32000 LOC_Os03g32090 LOC_Os03g32119 LOC_Os03g32150 LOC_Os03g32160 LOC_Os03g32250 LOC_Os03g32410 LOC_Os03g32526 LOC_Os03g32590 LOC_Os03g32630 LOC_Os03g32660 LOC_Os03g32700 LOC_Os03g32780 LOC_Os03g32820 LOC_Os03g32930 LOC_Os03g33010 LOC_Os03g33012 LOC_Os03g33074 LOC_Os03g33090 LOC_Os03g33140 LOC_Os03g33150 LOC_Os03g33177 LOC_Os03g33230 LOC_Os03g33290 LOC_Os03g33300
LOC_Os03g33380 LOC_Os03g33400 LOC_Os03g33450 LOC_Os03g33509 LOC_Os03g33540 LOC_Os03g33570 LOC_Os03g33730 LOC_Os03g33740 LOC_Os03g33780 LOC_Os03g33800 LOC_Os03g33819 LOC_Os03g33900 LOC_Os03g33920 LOC_Os03g33990 LOC_Os03g34020 LOC_Os03g34040 LOC_Os03g34160 LOC_Os03g34230 LOC_Os03g34300 LOC_Os03g34310 LOC_Os03g35420 LOC_Os03g35454 LOC_Os03g35510 LOC_Os03g35540 LOC_Os03g35710
LOC_Os03g35720 LOC_Os03g35750 LOC_Os03g35849 LOC_Os03g35880 LOC_Os03g36030 LOC_Os03g36050 LOC_Os03g36080 LOC_Os03g36150 LOC_Os03g36270 LOC_Os03g36390 LOC_Os03g36419 LOC_Os03g36470 LOC_Os03g36530 LOC_Os03g36534 LOC_Os03g36610 LOC_Os03g36650 LOC_Os03g36670 LOC_Os03g36710 LOC_Os03g36750 LOC_Os03g36760 LOC_Os03g36770 LOC_Os03g36830 LOC_Os03g36870 LOC_Os03g36910 LOC_Os03g36960
LOC_Os03g37010 LOC_Os03g37020 LOC_Os03g37030 LOC_Os03g37050 LOC_Os03g37060 LOC_Os03g37070 LOC_Os03g37090 LOC_Os03g37140 LOC_Os03g37170 LOC_Os03g37240 LOC_Os03g37250 LOC_Os03g37330 LOC_Os03g37360 LOC_Os03g37460 LOC_Os03g37520 LOC_Os03g37540 LOC_Os03g37554 LOC_Os03g37730 LOC_Os03g37760 LOC_Os03g37770 LOC_Os03g37820 LOC_Os03g37869 LOC_Os03g37900 LOC_Os03g37915 LOC_Os03g37950
LOC_Os03g37970 LOC_Os03g37984 LOC_Os03g38070 LOC_Os03g38150 LOC_Os03g38210 LOC_Os03g38240 LOC_Os03g38260 LOC_Os03g38310 LOC_Os03g38350 LOC_Os03g38390 LOC_Os03g38480 LOC_Os03g38500 LOC_Os03g38510 LOC_Os03g38560 LOC_Os03g38660 LOC_Os03g38745 LOC_Os03g38780 LOC_Os03g38790 LOC_Os03g38800 LOC_Os03g38804 LOC_Os03g38860 LOC_Os03g38870 LOC_Os03g38880 LOC_Os03g38930 LOC_Os03g38960
LOC_Os03g38980 LOC_Os03g38990 LOC_Os03g39040 LOC_Os03g39150 LOC_Os03g39170 LOC_Os03g39284 LOC_Os03g39300 LOC_Os03g39310 LOC_Os03g39370 LOC_Os03g39380 LOC_Os03g39390 LOC_Os03g39620 LOC_Os03g39640 LOC_Os03g39720 LOC_Os03g39730 LOC_Os03g39740 LOC_Os03g39760 LOC_Os03g39780 LOC_Os03g40040 LOC_Os03g40060 LOC_Os03g40070 LOC_Os03g40110 LOC_Os03g40130 LOC_Os03g40180 LOC_Os03g40270
LOC_Os03g40290 LOC_Os03g40300 LOC_Os03g40470 LOC_Os03g40550 LOC_Os03g40700 LOC_Os03g40780 LOC_Os03g40800 LOC_Os03g40930 LOC_Os03g40960 LOC_Os03g41070 LOC_Os03g41100 LOC_Os03g41280 LOC_Os03g41290 LOC_Os03g41300 LOC_Os03g41339 LOC_Os03g41400 LOC_Os03g41419 LOC_Os03g41570 LOC_Os03g41600 LOC_Os03g41612 LOC_Os03g41690 LOC_Os03g41740 LOC_Os03g41879 LOC_Os03g41920 LOC_Os03g41932
LOC_Os03g41940 LOC_Os03g41990 LOC_Os03g42020 LOC_Os03g42040 LOC_Os03g42060 LOC_Os03g42140 LOC_Os03g42190 LOC_Os03g42230 LOC_Os03g42310 LOC_Os03g42350 LOC_Os03g42360 LOC_Os03g42440 LOC_Os03g42490 LOC_Os03g42590 LOC_Os03g42610 LOC_Os03g42630 LOC_Os03g42654 LOC_Os03g42720 LOC_Os03g42770 LOC_Os03g42780 LOC_Os03g42820 LOC_Os03g42860 LOC_Os03g42880 LOC_Os03g42900 LOC_Os03g42920
LOC_Os03g42970 LOC_Os03g42990 LOC_Os03g43020 LOC_Os03g43100 LOC_Os03g43114 LOC_Os03g43160 LOC_Os03g43210 LOC_Os03g43330 LOC_Os03g43390 LOC_Os03g43420 LOC_Os03g43430 LOC_Os03g43460 LOC_Os03g43470 LOC_Os03g43500 LOC_Os03g43550 LOC_Os03g43570 LOC_Os03g43580 LOC_Os03g43610 LOC_Os03g43670 LOC_Os03g43710 LOC_Os03g43750 LOC_Os03g43760 LOC_Os03g43850 LOC_Os03g43880 LOC_Os03g43900
LOC_Os03g43910 LOC_Os03g43950 LOC_Os03g43960 LOC_Os03g43980 LOC_Os03g44010 LOC_Os03g44050 LOC_Os03g44150 LOC_Os03g44159 LOC_Os03g44180 LOC_Os03g44190 LOC_Os03g44200 LOC_Os03g44230 LOC_Os03g44240 LOC_Os03g44270 LOC_Os03g44290 LOC_Os03g44300 LOC_Os03g44320 LOC_Os03g44340 LOC_Os03g44380 LOC_Os03g44400 LOC_Os03g44430 LOC_Os03g44440 LOC_Os03g44450 LOC_Os03g44500 LOC_Os03g44510
LOC_Os03g44530 LOC_Os03g44560 LOC_Os03g44590 LOC_Os03g44636 LOC_Os03g44642 LOC_Os03g44660 LOC_Os03g44670 LOC_Os03g44720 LOC_Os03g44750 LOC_Os03g44760 LOC_Os03g44780 LOC_Os03g44800 LOC_Os03g44810 LOC_Os03g44820 LOC_Os03g44840 LOC_Os03g44880 LOC_Os03g44890 LOC_Os03g45000 LOC_Os03g45010 LOC_Os03g45040 LOC_Os03g45140 LOC_Os03g45160 LOC_Os03g45260 LOC_Os03g45330 LOC_Os03g45344
LOC_Os03g45400 LOC_Os03g45410 LOC_Os03g45440 LOC_Os03g45480 LOC_Os03g45500 LOC_Os03g45519 LOC_Os03g45670 LOC_Os03g45690 LOC_Os03g45700 LOC_Os03g45800 LOC_Os03g45850 LOC_Os03g45860 LOC_Os03g45880 LOC_Os03g45900 LOC_Os03g45980 LOC_Os03g46030 LOC_Os03g46052 LOC_Os03g46070 LOC_Os03g46190 LOC_Os03g46200 LOC_Os03g46230 LOC_Os03g46310 LOC_Os03g46440 LOC_Os03g46454 LOC_Os03g46480
LOC_Os03g46490 LOC_Os03g46560 LOC_Os03g46600 LOC_Os03g46610 LOC_Os03g46640 LOC_Os03g46660 LOC_Os03g46690 LOC_Os03g46720 LOC_Os03g46730 LOC_Os03g46740 LOC_Os03g46750 LOC_Os03g46770 LOC_Os03g46780 LOC_Os03g46910 LOC_Os03g46940 LOC_Os03g47090 LOC_Os03g47110 LOC_Os03g47246 LOC_Os03g47260 LOC_Os03g47380 LOC_Os03g47390 LOC_Os03g47410 LOC_Os03g47470 LOC_Os03g47480 LOC_Os03g47580
LOC_Os03g47584 LOC_Os03g47590 LOC_Os03g47614 LOC_Os03g47620 LOC_Os03g47640 LOC_Os03g47686 LOC_Os03g47754 LOC_Os03g47780 LOC_Os03g47804 LOC_Os03g47820 LOC_Os03g47860 LOC_Os03g47870 LOC_Os03g47902 LOC_Os03g47930 LOC_Os03g47980 LOC_Os03g48010 LOC_Os03g48050 LOC_Os03g48060 LOC_Os03g48090 LOC_Os03g48140 LOC_Os03g48160 LOC_Os03g48200 LOC_Os03g48225 LOC_Os03g48260 LOC_Os03g48280
LOC_Os03g48320 LOC_Os03g48370 LOC_Os03g48380 LOC_Os03g48490 LOC_Os03g48540 LOC_Os03g48560 LOC_Os03g48600 LOC_Os03g48610 LOC_Os03g48740 LOC_Os03g48810 LOC_Os03g48830 LOC_Os03g48840 LOC_Os03g48890 LOC_Os03g48904 LOC_Os03g48920 LOC_Os03g48940 LOC_Os03g48960 LOC_Os03g48980 LOC_Os03g49020 LOC_Os03g49160 LOC_Os03g49200 LOC_Os03g49210 LOC_Os03g49220 LOC_Os03g49250 LOC_Os03g49290
LOC_Os03g49360 LOC_Os03g49410 LOC_Os03g49450 LOC_Os03g49510 LOC_Os03g49520 LOC_Os03g49524 LOC_Os03g49570 LOC_Os03g49580 LOC_Os03g49590 LOC_Os03g49650 LOC_Os03g49660 LOC_Os03g49680 LOC_Os03g49730 LOC_Os03g49740 LOC_Os03g49770 LOC_Os03g49930 LOC_Os03g49940 LOC_Os03g49960 LOC_Os03g50010 LOC_Os03g50050 LOC_Os03g50090 LOC_Os03g50220 LOC_Os03g50260 LOC_Os03g50300 LOC_Os03g50325
LOC_Os03g50330 LOC_Os03g50364 LOC_Os03g50380 LOC_Os03g50430 LOC_Os03g50480 LOC_Os03g50500 LOC_Os03g50510 LOC_Os03g50520 LOC_Os03g50540 LOC_Os03g50570 LOC_Os03g50610 LOC_Os03g50620 LOC_Os03g50720 LOC_Os03g50730 LOC_Os03g50780 LOC_Os03g50820 LOC_Os03g50940 LOC_Os03g51010 LOC_Os03g51020 LOC_Os03g51060 LOC_Os03g51100 LOC_Os03g51120 LOC_Os03g51170 LOC_Os03g51210 LOC_Os03g51260
LOC_Os03g51270 LOC_Os03g51440 LOC_Os03g51450 LOC_Os03g51490 LOC_Os03g51495 LOC_Os03g51510 LOC_Os03g51530 LOC_Os03g51620 LOC_Os03g51670 LOC_Os03g51680 LOC_Os03g51700 LOC_Os03g51840 LOC_Os03g51850 LOC_Os03g51880 LOC_Os03g51900 LOC_Os03g51930 LOC_Os03g51960 LOC_Os03g51984 LOC_Os03g52000 LOC_Os03g52020 LOC_Os03g52100 LOC_Os03g52110 LOC_Os03g52170 LOC_Os03g52200 LOC_Os03g52210
LOC_Os03g52230 LOC_Os03g52280 LOC_Os03g52290 LOC_Os03g52300 LOC_Os03g52310 LOC_Os03g52380 LOC_Os03g52400 LOC_Os03g52430 LOC_Os03g52450 LOC_Os03g52475 LOC_Os03g52490 LOC_Os03g52550 LOC_Os03g52594 LOC_Os03g52650 LOC_Os03g52680 LOC_Os03g52700 LOC_Os03g52720 LOC_Os03g52750 LOC_Os03g52780 LOC_Os03g52794 LOC_Os03g52830 LOC_Os03g52890 LOC_Os03g52920 LOC_Os03g52940 LOC_Os03g52970
LOC_Os03g52980 LOC_Os03g53000 LOC_Os03g53010 LOC_Os03g53030 LOC_Os03g53080 LOC_Os03g53090 LOC_Os03g53180 LOC_Os03g53220 LOC_Os03g53240 LOC_Os03g53260 LOC_Os03g53270 LOC_Os03g53280 LOC_Os03g53400 LOC_Os03g53440 LOC_Os03g53470 LOC_Os03g53490 LOC_Os03g53500 LOC_Os03g53510 LOC_Os03g53730 LOC_Os03g53740 LOC_Os03g53760 LOC_Os03g53770 LOC_Os03g53780 LOC_Os03g53880 LOC_Os03g53910
LOC_Os03g53920 LOC_Os03g53960 LOC_Os03g54020 LOC_Os03g54070 LOC_Os03g54084 LOC_Os03g54160 LOC_Os03g54190 LOC_Os03g54210 LOC_Os03g54220 LOC_Os03g54230 LOC_Os03g54240 LOC_Os03g54860 LOC_Os03g54880 LOC_Os03g54890 LOC_Os03g54930 LOC_Os03g54950 LOC_Os03g54990 LOC_Os03g55000 LOC_Os03g55014 LOC_Os03g55090 LOC_Os03g55100 LOC_Os03g55140 LOC_Os03g55200 LOC_Os03g55240 LOC_Os03g55260
LOC_Os03g55300 LOC_Os03g55330 LOC_Os03g55340 LOC_Os03g55470 LOC_Os03g55480 LOC_Os03g55490 LOC_Os03g55540 LOC_Os03g55600 LOC_Os03g55670 LOC_Os03g55704 LOC_Os03g55720 LOC_Os03g55730 LOC_Os03g55760 LOC_Os03g55784 LOC_Os03g55800 LOC_Os03g55810 LOC_Os03g55870 LOC_Os03g55880 LOC_Os03g55940 LOC_Os03g55970 LOC_Os03g56080 LOC_Os03g56241 LOC_Os03g56260 LOC_Os03g56300 LOC_Os03g56320
LOC_Os03g56350 LOC_Os03g56360 LOC_Os03g56370 LOC_Os03g56390 LOC_Os03g56400 LOC_Os03g56440 LOC_Os03g56490 LOC_Os03g56590 LOC_Os03g56620 LOC_Os03g56640 LOC_Os03g56670 LOC_Os03g56720 LOC_Os03g56740 LOC_Os03g56800 LOC_Os03g56830 LOC_Os03g56950 LOC_Os03g56974 LOC_Os03g57000 LOC_Os03g57010 LOC_Os03g57040 LOC_Os03g57060 LOC_Os03g57070 LOC_Os03g57080 LOC_Os03g57090 LOC_Os03g57100
LOC_Os03g57110 LOC_Os03g57130 LOC_Os03g57145 LOC_Os03g57170 LOC_Os03g57190 LOC_Os03g57210 LOC_Os03g57270 LOC_Os03g57280 LOC_Os03g57300 LOC_Os03g57349 LOC_Os03g57360 LOC_Os03g57400 LOC_Os03g57510 LOC_Os03g57530 LOC_Os03g57540 LOC_Os03g57620 LOC_Os03g57660 LOC_Os03g57680 LOC_Os03g57690 LOC_Os03g57730 LOC_Os03g57740 LOC_Os03g57760 LOC_Os03g57790 LOC_Os03g57870 LOC_Os03g57880
LOC_Os03g57930 LOC_Os03g57980 LOC_Os03g58020 LOC_Os03g58030 LOC_Os03g58050 LOC_Os03g58070 LOC_Os03g58080 LOC_Os03g58120 LOC_Os03g58130 LOC_Os03g58140 LOC_Os03g58180 LOC_Os03g58204 LOC_Os03g58260 LOC_Os03g58270 LOC_Os03g58390 LOC_Os03g58410 LOC_Os03g58430 LOC_Os03g58480 LOC_Os03g58500 LOC_Os03g58510 LOC_Os03g58520 LOC_Os03g58540 LOC_Os03g58580 LOC_Os03g58590 LOC_Os03g58640
LOC_Os03g58650 LOC_Os03g58670 LOC_Os03g58710 LOC_Os03g58720 LOC_Os03g58750 LOC_Os03g58780 LOC_Os03g58810 LOC_Os03g58910 LOC_Os03g58920 LOC_Os03g58930 LOC_Os03g58960 LOC_Os03g59010 LOC_Os03g59020 LOC_Os03g59030 LOC_Os03g59190 LOC_Os03g59250 LOC_Os03g59310 LOC_Os03g59400 LOC_Os03g59460 LOC_Os03g59480 LOC_Os03g59520 LOC_Os03g59540 LOC_Os03g59550 LOC_Os03g59580 LOC_Os03g59650
LOC_Os03g59700 LOC_Os03g59710 LOC_Os03g59730 LOC_Os03g59754 LOC_Os03g59880 LOC_Os03g59990 LOC_Os03g60020 LOC_Os03g60080 LOC_Os03g60100 LOC_Os03g60180 LOC_Os03g60210 LOC_Os03g60260 LOC_Os03g60360 LOC_Os03g60380 LOC_Os03g60400 LOC_Os03g60520 LOC_Os03g60530 LOC_Os03g60550 LOC_Os03g60560 LOC_Os03g60630 LOC_Os03g60660 LOC_Os03g60670 LOC_Os03g60740 LOC_Os03g60750 LOC_Os03g60760
LOC_Os03g60780 LOC_Os03g60800 LOC_Os03g60870 LOC_Os03g60900 LOC_Os03g60910 LOC_Os03g60920 LOC_Os03g60930 LOC_Os03g60939 LOC_Os03g61019 LOC_Os03g61030 LOC_Os03g61210 LOC_Os03g61240 LOC_Os03g61270 LOC_Os03g61290 LOC_Os03g61330 LOC_Os03g61340 LOC_Os03g61360 LOC_Os03g61390 LOC_Os03g61470 LOC_Os03g61490 LOC_Os03g61510 LOC_Os03g61530 LOC_Os03g61540 LOC_Os03g61610 LOC_Os03g61700
LOC_Os03g61710 LOC_Os03g61730 LOC_Os03g61800 LOC_Os03g61840 LOC_Os03g61890 LOC_Os03g61970 LOC_Os03g62040 LOC_Os03g62070 LOC_Os03g62100 LOC_Os03g62110 LOC_Os03g62150 LOC_Os03g62160 LOC_Os03g62170 LOC_Os03g62210 LOC_Os03g62250 LOC_Os03g62260 LOC_Os03g62300 LOC_Os03g62360 LOC_Os03g62420 LOC_Os03g62490 LOC_Os03g62530 LOC_Os03g62630 LOC_Os03g62680 LOC_Os03g62690 LOC_Os03g62700
LOC_Os03g62720 LOC_Os03g62760 LOC_Os03g62780 LOC_Os03g62840 LOC_Os03g62920 LOC_Os03g62950 LOC_Os03g63010 LOC_Os03g63040 LOC_Os03g63074 LOC_Os03g63160 LOC_Os03g63170 LOC_Os03g63210 LOC_Os03g63250 LOC_Os03g63260 LOC_Os03g63280 LOC_Os03g63300 LOC_Os03g63320 LOC_Os03g63330 LOC_Os03g63390 LOC_Os03g63400 LOC_Os03g63410 LOC_Os03g63420 LOC_Os03g63440 LOC_Os03g63490 LOC_Os03g63550
LOC_Os03g63554 LOC_Os03g63580 LOC_Os03g63590 LOC_Os03g63660 LOC_Os03g63670 LOC_Os03g63680 LOC_Os03g63690 LOC_Os03g63700 LOC_Os03g63720 LOC_Os03g63730 LOC_Os03g63910 LOC_Os03g63920 LOC_Os03g64080 LOC_Os03g64140 LOC_Os03g64150 LOC_Os03g64160 LOC_Os03g64190 LOC_Os03g64350 LOC_Os03g64370 LOC_Os03g64390 LOC_Os03g64415 LOC_Os03g64420 LOC_Os04g01020 LOC_Os04g01030 LOC_Os04g01190
LOC_Os04g01240 LOC_Os04g01290 LOC_Os04g01330 LOC_Os04g01410 LOC_Os04g01480 LOC_Os04g01570 LOC_Os04g01580 LOC_Os04g01610 LOC_Os04g01640 LOC_Os04g01920 LOC_Os04g01930 LOC_Os04g01950 LOC_Os04g01970 LOC_Os04g01980 LOC_Os04g01990 LOC_Os04g02040 LOC_Os04g02100 LOC_Os04g02160 LOC_Os04g02310 LOC_Os04g02330 LOC_Os04g02340 LOC_Os04g02360 LOC_Os04g02470 LOC_Os04g02590 LOC_Os04g02600
LOC_Os04g02610 LOC_Os04g02670 LOC_Os04g02680 LOC_Os04g02690 LOC_Os04g02730 LOC_Os04g02790 LOC_Os04g02840 LOC_Os04g02850 LOC_Os04g02940 LOC_Os04g03000 LOC_Os04g03220 LOC_Os04g03230 LOC_Os04g03240 LOC_Os04g03280 LOC_Os04g03320 LOC_Os04g03360 LOC_Os04g03420 LOC_Os04g03520 LOC_Os04g03600 LOC_Os04g03730 LOC_Os04g03740 LOC_Os04g03860 LOC_Os04g03880 LOC_Os04g03990 LOC_Os04g04000
LOC_Os04g04020 LOC_Os04g04030 LOC_Os04g04070 LOC_Os04g04120 LOC_Os04g04140 LOC_Os04g04180 LOC_Os04g04200 LOC_Os04g04230 LOC_Os04g04240 LOC_Os04g04254 LOC_Os04g04290 LOC_Os04g04310 LOC_Os04g04320 LOC_Os04g04380 LOC_Os04g04410 LOC_Os04g04420 LOC_Os04g04590 LOC_Os04g04620 LOC_Os04g04660 LOC_Os04g04720 LOC_Os04g04730 LOC_Os04g04740 LOC_Os04g04780 LOC_Os04g04870 LOC_Os04g04930
LOC_Os04g04950 LOC_Os04g04970 LOC_Os04g05020 LOC_Os04g05050 LOC_Os04g05060 LOC_Os04g05080 LOC_Os04g05120 LOC_Os04g05150 LOC_Os04g05280 LOC_Os04g05330 LOC_Os04g05340 LOC_Os04g05370 LOC_Os04g05410 LOC_Os04g05420 LOC_Os04g05430 LOC_Os04g05460 LOC_Os04g05480 LOC_Os04g05580 LOC_Os04g05630 LOC_Os04g05680 LOC_Os04g05710 LOC_Os04g05720 LOC_Os04g05840 LOC_Os04g05880 LOC_Os04g05910
LOC_Os04g05940 LOC_Os04g05960 LOC_Os04g06110 LOC_Os04g06170 LOC_Os04g06180 LOC_Os04g06280 LOC_Os04g06360 LOC_Os04g06400 LOC_Os04g06429 LOC_Os04g06560 LOC_Os04g06600 LOC_Os04g06610 LOC_Os04g06640 LOC_Os04g06650 LOC_Os04g06670 LOC_Os04g06734 LOC_Os04g06860 LOC_Os04g06870 LOC_Os04g06879 LOC_Os04g06980 LOC_Os04g07030 LOC_Os04g07090 LOC_Os04g07170 LOC_Os04g07240 LOC_Os04g07290
LOC_Os04g07310 LOC_Os04g07330 LOC_Os04g07350 LOC_Os04g07380 LOC_Os04g07460 LOC_Os04g07470 LOC_Os04g07500 LOC_Os04g07520 LOC_Os04g07540 LOC_Os04g07690 LOC_Os04g07720 LOC_Os04g07850 LOC_Os04g08034 LOC_Os04g08070 LOC_Os04g08110 LOC_Os04g08160 LOC_Os04g08170 LOC_Os04g08180 LOC_Os04g08210 LOC_Os04g08240 LOC_Os04g08300 LOC_Os04g08320 LOC_Os04g08360 LOC_Os04g08460 LOC_Os04g08470
LOC_Os04g08480 LOC_Os04g08530 LOC_Os04g08550 LOC_Os04g08600 LOC_Os04g08650 LOC_Os04g08730 LOC_Os04g08749 LOC_Os04g08792 LOC_Os04g08828 LOC_Os04g09330 LOC_Os04g09360 LOC_Os04g09410 LOC_Os04g09590 LOC_Os04g09710 LOC_Os04g09780 LOC_Os04g09790 LOC_Os04g09800 LOC_Os04g09820 LOC_Os04g09910 LOC_Os04g10090 LOC_Os04g10130 LOC_Os04g10140 LOC_Os04g10180 LOC_Os04g10210 LOC_Os04g10219
LOC_Os04g10230 LOC_Os04g10330 LOC_Os04g10340 LOC_Os04g10360 LOC_Os04g10370 LOC_Os04g10460 LOC_Os04g10470 LOC_Os04g10569 LOC_Os04g10610 LOC_Os04g10650 LOC_Os04g10730 LOC_Os04g10780 LOC_Os04g10840 LOC_Os04g11140 LOC_Os04g11170 LOC_Os04g11230 LOC_Os04g11270 LOC_Os04g11330 LOC_Os04g11440 LOC_Os04g11450 LOC_Os04g11540 LOC_Os04g11590 LOC_Os04g11660 LOC_Os04g11750 LOC_Os04g11790
LOC_Os04g11810 LOC_Os04g11840 LOC_Os04g11860 LOC_Os04g11890 LOC_Os04g11940 LOC_Os04g11956 LOC_Os04g11962 LOC_Os04g11990 LOC_Os04g12000 LOC_Os04g12060 LOC_Os04g12330 LOC_Os04g12340 LOC_Os04g12440 LOC_Os04g12450 LOC_Os04g12480 LOC_Os04g12530 LOC_Os04g12550 LOC_Os04g12690 LOC_Os04g12744 LOC_Os04g12780 LOC_Os04g12790 LOC_Os04g12800 LOC_Os04g12850 LOC_Os04g12890 LOC_Os04g12950

Regulon: LOC_Os01g66590 targets
